L-histidine degradation into L-glutamate in Cellulomonas soli

Class: Amino-acid degradation. Proteins placed by automatic annotation (unreviewed entries).

Sub-pathway: N-formimidoyl-L-glutamate from L-histidine
Step 1 of 3: histidine ammonia-lyase (EC 4.3.1.3). Genes: hutH (CSO01_17510, A0A512PD11)
  L-histidine = trans-urocanate + NH4(+) [RHEA:21232]
Step 2 of 3: urocanate hydratase (EC 4.2.1.49). Genes: hutU (CSO01_17500, A0A512PCU8)
  4-imidazolone-5-propanoate = trans-urocanate + H2O [RHEA:13101]
Step 3 of 3: imidazolonepropionase (EC 3.5.2.7). Genes: hutI (CSO01_17470, A0A512PD23)
  4-imidazolone-5-propanoate + H2O = N-formimidoyl-L-glutamate [RHEA:23660]
